Threonine biosynthesis in Allosaccharopolyspora coralli E2A

Genome GCF_009664835.1 (Actinomycetota); 3 of 3 orthologous groups present.

- ThrB, Homoserine kinase (COG0083; EC 2.7.1.39): GIY23_RS18160 (WP_228717371.1, 300 aa)
  L-homoserine + ATP = O-phospho-L-homoserine + ADP + H(+)
- SrkA, Homoserine kinase (COG2334; EC 2.7.1.39): GIY23_RS04605 (WP_154075515.1, 266 aa)
  L-homoserine + ATP = O-phospho-L-homoserine + ADP + H(+)
- ThrC, Threonine synthase (COG0498; EC 4.2.3.1): GIY23_RS06530 (WP_154075835.1, 421 aa), GIY23_RS18165 (WP_154077766.1, 358 aa), GIY23_RS23185 (WP_267313251.1, 119 aa)
  O-phospho-L-homoserine + H2O = L-threonine + phosphate
